Path2Models BMID000000140699: Thiamine metabolism
Organism: Micromonospora sp. (strain L5)
11 reactions and 13 genes.
The model assigns no subsystems; reactions are grouped by the KEGG pathway of their KEGG reaction, so a group may be only a fragment of its pathway. Arrows are two-way because the pipeline did not curate directions.

reaction | equation | compartment | EC | gene rule | PMID
MNXR17317_i: glycine oxidase | 2-iminoacetate <=> glycine | intracellular | 1.4.3.19 | ML5_0579 | -
MNXR48815_i: L-cysteine:[ThiI] sulfurtransferase | L-cysteine zwitterion + [Enzyme]-cysteine <=> L-alanine zwitterion + [Enzyme]-S-sulfanylcysteine | intracellular | 2.8.1.7 | ML5_1515 or ML5_3730 or ML5_3989 | -
MNXR55840_i: ATP:4-amino-2-methyl-5-phosphomethylpyrimidine phosphotransferase | 2-Methyl-4-amino-5-hydroxymethylpyrimidine diphosphate + ADP <=> ATP + 4-amino-2-methyl-5-phosphonatomethylpyrimidine(2-) | intracellular | 2.7.4.7 | ML5_0576 or MetaCyc_GHVN_585_MONOMER | -
MNXR2985_i: ATP:4-amino-5-hydroxymethyl-2-methylpyrimidine 5-phosphotransferase | H(+) + ADP + 4-amino-2-methyl-5-phosphonatomethylpyrimidine(2-) <=> ATP + 4-amino-5-hydroxymethyl-2-methylpyrimidine | intracellular | 2.7.1.49 | ML5_0576 or MetaCyc_GHVN_585_MONOMER | -
MNXR15334_i: R03472 | 4-amino-5-hydroxymethyl-2-methylpyrimidine <=> 5-amino-1-(5-phosphonato-D-ribosyl)imidazol-3-ium | intracellular | - | ML5_0575 | -
MNXR55960_i: 2-methyl-4-amino-5-hydroxymethylpyrimidine-diphosphate:4-methyl-5-(2-phosphoethyl)-thiazole 2-methyl-4-aminopyridine-5-methenyltransferase | H(+) + 2-Methyl-4-amino-5-hydroxymethylpyrimidine diphosphate + 4-methyl-5-(2-phosphonatooxyethyl)thiazole(2-) <=> diphosphate(3-) + thiamine(1+) monophosphate(2-) | intracellular | 2.5.1.3 | ML5_0576 or ML5_0580 or MetaCyc_GHVN_589_MONOMER | -
MNXR55959_i: ATP:thiamin-phosphate phosphotransferase | ATP + thiamine(1+) monophosphate(2-) <=> ADP + Thiamine diphosphate | intracellular | 2.7.4.16 | ML5_1593 or MetaCyc_GHVN_1620_MONOMER | -
MNXR55934_i: Thiamin diphosphate phosphohydrolase | H2O + Thiamine diphosphate <=> H(+) + thiamine(1+) monophosphate(2-) + phosphate | intracellular | 3.6.1.15 | ML5_1593 | -
MNXR1819_i: 1-Deoxy-D-xylulose-5-phosphate pyruvate-lyase (carboxylating) | H(+) + pyruvate + D-glyceraldehyde 3-phosphate <=> CO(2) + 1-deoxy-D-xylulose 5-phosphate(2-) | intracellular | 2.2.1.7 | ML5_1866 or MetaCyc_GHVN_1893_MONOMER | -
MNXR19154_i: 2-(2-carboxy-4-methylthiazol-5-yl)ethyl phosphate isomerase | 2-(2-carboxy-4-methylthiazol-5-yl)ethyl phosphate <=> (R,Z)- 2-(2-carboxy-4-methylthiazol-5(2H)-ylidene)ethyl phosphate | intracellular | 5.3.99.10 | - | -
MNXR2946_i: ATP:4-methyl-5-(2-hydroxyethyl)-thiazole 2-phosphotransferase | H(+) + ADP + 4-methyl-5-(2-phosphonatooxyethyl)thiazole(2-) <=> ATP + 5-(2-hydroxyethyl)-4-methylthiazole | intracellular | 2.7.1.50 | MetaCyc_GHVN_589_MONOMER | -